A KEGG organism pathway
Organism: Anopheles coluzzii (Eukaryotes > Animals > Insects > Diptera)
The steps and any description are KEGG's general ones. This genome's genes are matched to them by orthology.
Only part of this genome's gene assignments is listed here.

Genes
  Dg (120951009): dystroglycan 1 [K06265]
  120959639: lysosome-associated membrane glycoprotein 1-like [K06528]
  zip (120954042): myosin heavy chain 9/10/11/14 [K10352]

This pathway is Virion - Lassa virus and SFTS virus - Anopheles coluzzii.
KEGG pathway acoz03273
Class: Genetic Information Processing > Information processing in viruses
